A KEGG organism pathway
Organism: Pipistrellus kuhlii (Kuhl's pipistrelle) (Eukaryotes > Animals > Mammals > Chiroptera)
Derived from the reference map by orthology, which does not show that the pathway is active here.

## Interactions and regulation (reference wiring, genes placed by orthology)
  RAPGEF4/RAPGEF3 activates the complex of RAP1A group (RAP1A, RAP1B, 118731567 [RAP1A], 118724188 [RAP1B]) + RASSF5.
  The complex of RAP1A group + RASSF5 activates the complex of ITGB1 + ITGA4, the complex of ITGAL + ITGB2 and the complex of 118731522 [ITGAM] + ITGB2.
  The complex of ITGAL + ITGB2 activates VAV2/VAV3/VAV1.
  The complex of ITGAL + ITGB2 acts indirectly on PTK2B.
  VAV2/VAV3/VAV1 activates RHOA/118703292 [RHOA]/118715172 [RHOA].
  RHOA/118703292 [RHOA]/118715172 [RHOA] activates ROCK1/ROCK2.
  ROCK1/ROCK2 activates MYL2 group (MYL2, MYL5, MYL7, MYL9, MYL10, MYL11, 118708329 [MYL12], 118708330 [MYL12]).
  PTK2B acts indirectly on VAV2/VAV3/VAV1.
  VAV2/VAV3/VAV1 activates RAC2, CDC42 and RAC1.
  JAM3 binds the complex of ITGB2 + 118731522 [ITGAM].
  F11R binds the complex of ITGB2 + ITGAL.
  VCAM1 binds the complex of ITGB1 + ITGA4 and MSN/EZR.
  VCAM1 acts indirectly on PIK3CB group (PIK3CB, PIK3CA, PIK3CD, PIK3R1, PIK3R2, 118722550 [PIK3R1_2_3]).
  MSN/EZR acts indirectly on ACTG1/ACTB.
  PIK3CB group acts indirectly on RAC1.
  RAC1 activates the complex of CYBB + 118720692 [CYBA] + NCF2 + NCF1 + NCF4.
  MSN/EZR binds ICAM1.
  ICAM1 binds the complex of ITGAL + ITGB2.
  ICAM1 activates PLCG1/PLCG2.
  ICAM1 acts indirectly on RHOA/118703292 [RHOA]/118715172 [RHOA].
  RHOA/118703292 [RHOA]/118715172 [RHOA] acts indirectly on PTK2, PXN and BCAR1.
  ROCK1/ROCK2 activates MYL2 group by phosphorylation.
  MYL2 group activates ACTG1/ACTB.
  ACTG1/ACTB binds CTNNA1/CTNNA2/CTNNA3.
  CTNNA1/CTNNA2/CTNNA3 binds CTNNB1.
  THY1 binds the complex of 118731522 [ITGAM] + ITGB2.
  THY1 inhibits ARHGAP35/ARHGAP5.
  ARHGAP35/ARHGAP5 inhibits RHOA/118703292 [RHOA]/118715172 [RHOA].
  CXCL12 binds CXCR4.
  CXCR4 binds GNAI1/GNAI2/GNAI3.
  CXCR4 acts indirectly on PTK2B.
  GNAI1/GNAI2/GNAI3 activates PIK3CB group.
  PIK3CB group activates ITK/118707136 [TXK].
  ITK/118707136 [TXK] activates VAV2/VAV3/VAV1.
  JAM2 binds the complex of ITGB1 + ITGA4.
  CD99L2 binds CD99L2.
  PECAM1 binds CTNNB1.
  PECAM1 dissociates from PECAM1.
  PRKCA/PRKCB/PRKCG acts indirectly on PTK2, PXN and BCAR1.
  RAP1A group inhibits RHOA/118703292 [RHOA]/118715172 [RHOA] and SIPA1.
  RAP1A group binds AFDN.
  CLDN4 group (CLDN4, CLDN6, CLDN9, CLDN15, CLDN3, CLDN20, CLDN34, CLDN12, CLDN18, CLDN17, CLDN8, CLDN1, CLDN14, CLDN16, CLDN11, CLDN19, CLDN5, CLDN7, CLDN10, CLDN23, CLDN2, OCLN, ESAM, 118714115 [CLDN], 118720139 [CLDN], 118720140 [CLDN], 118729732 [CLDN], 118729733 [CLDN]) binds CLDN4 group.
  CDH5 binds CTNND1 and CTNNB1.
  CDH5 dissociates from CDH5.

## Genes
  PIK3CB (118715291): phosphatidylinositol 4,5-bisphosphate 3-kinase catalytic subunit beta isoform isoform X1 [K00922; EC 2.7.1.153]
  PIK3CA (118722506): phosphatidylinositol 4,5-bisphosphate 3-kinase catalytic subunit alpha isoform isoform X1 [K00922; EC 2.7.1.153]
  PIK3CD (118731984): phosphatidylinositol 4,5-bisphosphate 3-kinase catalytic subunit delta isoform isoform X1 [K00922; EC 2.7.1.153]
  PLCG1 (118708113): 1-phosphatidylinositol 4,5-bisphosphate phosphodiesterase gamma-1 isoform X1 [K01116; EC 3.1.4.11]
  MMP2 (118720617): 72 kDa type IV collagenase [K01398; EC 3.4.24.24]
  MMP9 (118707740): matrix metalloproteinase-9 [K01403; EC 3.4.24.35]
  CTNNB1 (118715524): catenin beta-1 isoform X1 [K02105]
  PIK3R1 (118703803): phosphatidylinositol 3-kinase regulatory subunit alpha isoform X1 [K02649]
  118722550: phosphatidylinositol 3-kinase regulatory subunit gamma [K02649]
  PIK3R2 (118725879): phosphatidylinositol 3-kinase regulatory subunit beta isoform X1 [K02649]
  PRKCA (118726595): protein kinase C alpha type isoform X1 [K02677; EC 2.7.11.13]
  CXCR4 (118709679): C-X-C chemokine receptor type 4 [K04189]
  RAPGEF4 (118709358): Rap guanine nucleotide exchange factor 4 [K04351]
  RAP1A (118727506): ras-related protein Rap-1A isoform X1 [K04353]
  118731567: ras-related protein Rap-1A-like [K04353]
  RAC1 (118710908): ras-related C3 botulinum toxin substrate 1 isoform X1 [K04392]
  CDC42 (118722445): cell division control protein 42 homolog isoform X1 [K04393]
  MAPK13 (118705126): mitogen-activated protein kinase 13 [K04441; EC 2.7.11.24]
  MAPK14 (118705127): mitogen-activated protein kinase 14 isoform X1 [K04441; EC 2.7.11.24]
  MAPK12 (118714740): mitogen-activated protein kinase 12 [K04441; EC 2.7.11.24]
  MAPK11 (118714741): mitogen-activated protein kinase 11 isoform X1 [K04441; EC 2.7.11.24]
  118703292: transforming protein RhoA-like [K04513]
  118715172: transforming protein RhoA-like isoform X1 [K04513]
  RHOA (118715673): transforming protein RhoA [K04513]
  ROCK1 (118707729): rho-associated protein kinase 1 isoform X1 [K04514; EC 2.7.11.39]
  GNAI1 (118714364): guanine nucleotide-binding protein G(i) subunit alpha-1 isoform X1 [K04630]
  GNAI2 (118715646): guanine nucleotide-binding protein G(i) subunit alpha-2 [K04630]
  GNAI3 (118727148): guanine nucleotide-binding protein G(i) subunit alpha [K04630]
  CTNND1 (118712666): catenin (cadherin-associated protein), delta 1 [K05690]
  CTNNA1 (118711669): catenin alpha-1 isoform X1 [K05691]
  CTNNA2 (118717594): catenin alpha-2 isoform X1 [K05691]
  CTNNA3 (118719189): catenin alpha-3 [K05691]
  ACTG1 (118704529): actin, cytoplasmic 2 [K05692]
  ACTB (118710780): actin, cytoplasmic 1 [K05692]
  ACTN4 (118702394): alpha-actinin-4 isoform X1 [K05699]
  ACTN1 (118716253): alpha-actinin-1 isoform X1 [K05699]
  VCL (118719121): vinculin isoform X1 [K05700]
  AFDN (118712105): afadin [K05702]
  ITGAL (118704833): integrin alpha-L [K05718]
  ITGB1 (118727948): integrin beta-1 isoform X1 [K05719]
  PTK2 (118718637): focal adhesion kinase 1 isoform X1 [K05725; EC 2.7.10.2]
  BCAR1 (118720505): breast cancer anti-estrogen resistance 1 [K05726]
  VAV2 (118708920): guanine nucleotide exchange factor VAV [K05730]
  VAV3 (118727170): guanine nucleotide exchange factor VAV [K05730]
  VAV1 (118731252): guanine nucleotide exchange factor VAV [K05730]
  ARHGAP35 (118706748): glucocorticoid receptor DNA-binding factor 1 [K05732]
  PXN (118725402): paxillin [K05760]
  MSN (118719994): moesin [K05763]
  PLCG2 (118720533): 1-phosphatidylinositol 4,5-bisphosphate phosphodiesterase gamma-2 isoform X1 [K05859; EC 3.1.4.11]
  PTK2B (118710950): protein-tyrosine kinase 2-beta isoform X1 [K05871; EC 2.7.10.2]
  CLDN4 (118703137): claudin [K06087]
  CLDN6 (118703174): claudin [K06087]
  CLDN9 (118703179): claudin [K06087]
  CLDN15 (118703390): claudin [K06087]
  CLDN3 (118703821): claudin [K06087]
  CLDN20 (118705299): claudin [K06087]
  CLDN34 (118708942): claudin [K06087]
  118714115: claudin [K06087]
  CLDN12 (118714321): claudin [K06087]
  CLDN18 (118715302): claudin [K06087]
  CLDN17 (118716026): claudin [K06087]
  CLDN8 (118716027): claudin [K06087]
  118720139: claudin [K06087]
  118720140: claudin [K06087]
  CLDN1 (118722782): claudin [K06087]
  CLDN14 (118723404): claudin [K06087]
  CLDN16 (118724105): claudin [K06087]
  CLDN11 (118724163): claudin [K06087]
  CLDN19 (118724646): claudin [K06087]
  CLDN5 (118725593): claudin [K06087]
  CLDN7 (118726940): claudin [K06087]
  CLDN10 (118729086): claudin [K06087]
  118729732: claudin [K06087]
  118729733: claudin [K06087]
  CLDN23 (118730157): claudin [K06087]
  CLDN2 (118731862): claudin [K06087]
  OCLN (118702652): occludin [K06088]
  F11R (118716902): junctional adhesion molecule 1 [K06089]
  VASP (118706830): vasodilator-stimulated phosphoprotein isoform X1 [K06274]
  118731522: integrin alpha-M-like [K06461]
  ITGB2 (118723220): integrin beta-2 isoform X1 [K06464]
  PECAM1 (118726332): platelet/endothelial cell adhesion molecule [K06471]
  ITGA4 (118709475): integrin alpha 4 [K06483]
  ICAM1 (118731218): intercellular adhesion molecule 1 [K06490]
  THY1 (118720349): Thy-1 cell surface antigen [K06514]
  CD99L2 (118704965): CD99 antigen [K06520]
  VCAM1 (118727448): vascular cell adhesion molecule 1 [K06527]
  CDH5 (118720608): cadherin 5, type 2, VE-cadherin [K06533]
  JAM2 (118722663): junctional adhesion molecule 2 [K06735]
  JAM3 (118725725): junctional adhesion molecule 3 [K06785]
  ESAM (118725520): endothelial cell adhesion molecule [K06787]
  PTPN11 (118725234): tyrosine-protein phosphatase non-receptor type 11 isoform X1 [K07293; EC 3.1.3.48]
  ITK (118711428): tyrosine-protein kinase ITK\/TSK [K07363; EC 2.7.10.2]
  118724188: ras-related protein Rap-1b-like [K07836]
  RAP1B (118729245): ras-related protein Rap-1b isoform X1 [K07836]
  RAC2 (118730331): ras-related C3 botulinum toxin substrate 2 [K07860]
  RHOH (118707558): Ras homolog gene family, member H [K07873]
  EZR (118705164): ezrin [K08007]
  118720692: cytochrome b-245 light chain [K08009]
  NCF2 (118721554): neutrophil cytosol factor 2 isoform X1 [K08010]
  NCF1 (118702833): neutrophil cytosol factor 1 isoform X1 [K08011]
  NCF4 (118730522): neutrophil cytosol factor 4 isoform X1 [K08012]
  SIPA1 (118706867): signal-induced proliferation-associated gene 1 [K08013]
  RAPGEF3 (118729444): Rap guanine nucleotide exchange factor 3 [K08014]
  RASSF5 (118721097): Ras association domain-containing protein 5 [K08015]
  118707136: tyrosine-protein kinase TXK [K08016; EC 2.7.10.2]
  CXCL12 (118732152): C-X-C motif chemokine 12 [K10031]
  MYL2 (118725474): myosin regulatory light chain 2, ventricular/cardiac muscle isoform [K10351]
  MYL5 (118707132): LOW QUALITY PROTEIN: myosin light chain 5 [K12753]
  MYL7 (118717996): myosin regulatory light chain 2, atrial isoform isoform X1 [K12754]
  MYL9 (118707702): myosin regulatory light polypeptide 9 [K12755]
  MYL10 (118702716): myosin regulatory light chain 10 isoform X1 [K12756]
  118708329: myosin regulatory light polypeptide 9 isoform X1 [K12757]
  118708330: myosin regulatory light chain 12B isoform X1 [K12757]
  MYL11 (118704821): myosin regulatory light chain 2, skeletal muscle isoform [K12758]
  ARHGAP5 (118726459): Rho GTPase-activating protein 5 [K13709]
  ROCK2 (118717047): rho-associated protein kinase 2 isoform X1 [K17388; EC 2.7.11.39]
  PRKCB (118731558): protein kinase C beta type isoform X1 [K19662; EC 2.7.11.13]
  PRKCG (118719731): protein kinase C gamma type [K19663; EC 2.7.11.13]
  CYBB (118702370): cytochrome b-245 heavy chain [K21421; EC 1.-.-.-]

This pathway is Leukocyte transendothelial migration - Pipistrellus kuhlii (Kuhl's pipistrelle).
KEGG pathway pkl04670
Class: Organismal Systems > Immune system

Leukocyte migaration from the blood into tissues is vital for immune surveillance and inflammation. During this diapedesis of leukocytes, the leukocytes bind to endothelial cell adhesion molecules (CAM) and then migrate across the vascular endothelium. A leukocyte adherent to CAMs on the endothelial cells moves forward by leading-edge protrusion and retraction of its tail. In this process, alphaL /beta2 integrin activates through Vav1, RhoA, which subsequently activates the kinase p160ROCK. ROCK activation leads to MLC phosphorylation, resulting in retraction of the actin cytoskeleton. Moreover, Leukocytes activate endothelial cell signals that stimulate endothelial cell retraction during localized dissociation of the endothelial cell junctions. ICAM-1-mediated signals activate an endothelial cell calcium flux and PKC, which are required for ICAM-1 dependent leukocyte migration. VCAM-1 is involved in the opening of the "endothelial passage" through which leukocytes can extravasate. In this regard, VCAM-1 ligation induces NADPH oxidase activation and the production of reactive oxygen species (ROS) in a Rac-mediated manner, with subsequent activation of matrix metallopoteinases and loss of VE-cadherin-mediated adhesion.
